Organism: Dioscorea dumetorum
Source: MapMan bin assignment (PLAZA 5.0)

Genes assigned to this bin (1):
- DDU524G0200

MapMan bin: Carbohydrate metabolism > starch metabolism > biosynthesis > ISA1-ISA2 isoamylase-type starch debranching complex > component ISA2
Identifier: 3.2.2.6.2
Parent bin: Carbohydrate metabolism > starch metabolism > biosynthesis > ISA1-ISA2 isoamylase-type starch debranching complex
